Organism: Roseburia faecis. Proteins placed by automatic annotation (unreviewed entries).

Member: galactokinase (EC 2.7.1.6). Genes: galK (M72_14091, A0A0M6WWP2)
  alpha-D-galactose + ATP = alpha-D-galactose 1-phosphate + ADP + H(+) [RHEA:13553]
Member: UDP-glucose--hexose-1-phosphate uridylyltransferase (EC 2.7.7.12). Genes: galT (M72_14081, A0A0M6WYU2)
  alpha-D-galactose 1-phosphate + UDP-alpha-D-glucose = alpha-D-glucose 1-phosphate + UDP-alpha-D-galactose [RHEA:13989]
Member: UDP-glucose 4-epimerase (EC 5.1.3.2). Genes: M72_06921 (A0A0M6WML7)
  UDP-alpha-D-glucose = UDP-alpha-D-galactose [RHEA:22168]

Pathway: galactose metabolism (carbohydrate metabolism) in Roseburia faecis.
